Carbohydrate-active enzymes of one genome, by CAZy family (locus or protein name [GenBank protein]).
Glycoside Hydrolases (GH) in 14 proteins; GlycosylTransferases (GT) in 22 proteins; Carbohydrate Esterases (CE) in 1 proteins; Carbohydrate-Binding Modules (CBM) in 4 proteins

GH3 (1): FE785_05970 (NagZ) [QCU91137.1]
GH13 (2): FE785_04535 [QCU89952.1]; FE785_10430 [QCU91196.1]
GH23 (4): FE785_06865 [QCU90371.1]; FE785_00390 [QCU91073.1]; FE785_07470 [QCU90482.1]; FE785_07615 [QCU91156.1]
GH23+CBM50+CBM50+CBM50+CBM50 (1): FE785_06860 [QCU90370.1]
GH57 (1): FE785_02235 [QCU89536.1]
GH77 (1): FE785_02240 (MalQ) [QCU89537.1]
GH103 (1): FE785_08980 [QCU91176.1]
GHnc (2): FE785_09900 [QCU90919.1]; FE785_04180 (MltG) [QCU91108.1]
GT2 (3): FE785_02290 [QCU89546.1]; FE785_02400 [QCU89566.1]; FE785_08585 [QCU90683.1]
GT4 (3): FE785_04520 [QCU91115.1]; FE785_02410 [QCU89568.1]; FE785_02300 [QCU89548.1]
GT5 (1): FE785_02250 (GlgA) [QCU89538.1]
GT9 (2): FE785_08695 [QCU90700.1]; FE785_08715 (WaaC) [QCU90704.1]
GT19 (1): FE785_05850 (fragment) [QCU91135.1]
GT28 (1): FE785_08320 (MurG) [QCU91166.1]
GT30 (2): FE785_02200 [QCU89529.1]; FE785_10520 [QCU91023.1]
GT35 (1): FE785_02255 [QCU89539.1]
GT51 (1): FE785_10205 [QCU91193.1]
GT81 (1): FE785_10435 [QCU91008.1]
GT119 (2): FE785_08325 (FtsW) [QCU90638.1]; FE785_03050 (RodA) [QCU89686.1]
GT121 (2): FE785_08705 [QCU90702.1]; FE785_09120 [QCU90776.1]
GTnc (2): FE785_02285 [QCU89545.1]; FE785_04885 (fragment) [QCU91124.1]
CE11 (1): FE785_08225 [QCU90622.1]
CBM48+GH13 (1): FE785_02245 (GlgB) [QCU91086.1]
CBM50 (2): FE785_03945 [QCU89851.1]; FE785_05745 [QCU90165.1]

Name of this entry: Thiomicrorhabdus sediminis G1.